Sulfur metabolism - Niastella koreensis
KEGG pathway nko00920
Organism: Niastella koreensis (Prokaryotes > Bacteria > Bacteroidota > Niastella)
Derived from the reference map by orthology, which does not show that the pathway is active here.
Class: Metabolism > Energy metabolism

[Cysteine biosynthesis, serine => cysteine (module M00021, complete in this genome)]
Step 1: L-Serine => O-Acetyl-L-serine. L-Serine + Acetyl-CoA <=> O-Acetyl-L-serine + CoA (R00586, EC 2.3.1.30). Catalysed by serine O-acetyltransferase: Niako_5332, Niako_6978.
Step 2: O-Acetyl-L-serine + Hydrogen sulfide => L-Cysteine. O-Acetyl-L-serine + Hydrogen sulfide <=> L-Cysteine + Acetate (R00897, EC 2.5.1.47). Catalysed by cysteine synthase: Niako_6979.

[Assimilatory sulfate reduction, sulfate => H2S (module M00176, partly present)]
Step 1: Sulfate <=> Adenylyl sulfate. ATP + Sulfate <=> Diphosphate + Adenylyl sulfate (R00529, EC 2.7.7.4). Catalysed by sulfate adenylyltransferase subunit 1: Niako_6977; sulfate adenylyltransferase subunit 2: Niako_6976.
Step 2: Adenylyl sulfate => 3'-Phosphoadenylyl sulfate. Reaction R00509. No gene is listed for this step.
Step 3: 3'-Phosphoadenylyl sulfate => Sulfite. Thioredoxin + 3'-Phosphoadenylyl sulfate <=> Thioredoxin disulfide + Sulfite + Adenosine 3',5'-bisphosphate (R02021, EC 1.8.4.8). Catalysed by phosphoadenosine phosphosulfate reductase: Niako_6975.
Step 4: Sulfite <=> Hydrogen sulfide. Hydrogen sulfide + 3 NADP+ + 3 H2O <=> Sulfite + 3 NADPH + 3 H+ (R00858, EC 1.8.1.2). Catalysed by sulfite reductase (NADPH) flavoprotein alpha-component: Niako_6981; sulfite reductase (NADPH) hemoprotein beta-component: Niako_6982.

[Further reactions]
- Thiosulfate => Tetrathionate. 2 Thiosulfate + 2 Ferricytochrome c <=> Tetrathionate + 2 Ferrocytochrome c (R00029, EC 1.8.2.2). Catalysed by thiosulfate dehydrogenase: Niako_6525.
- Thiosulfate => Sulfate. Thiosulfate + 5 H2O + 8 Ferricytochrome c <=> 2 Sulfate + 8 Ferrocytochrome c + 10 H+ (R10151). Catalysed by S-sulfosulfanyl-L-cysteine sulfohydrolase: Niako_4610.
- 3'-Phosphoadenylyl sulfate => Adenylyl sulfate. 3'-Phosphoadenylyl sulfate + H2O <=> Adenylyl sulfate + Orthophosphate (R00508, EC 3.1.3.7). Catalysed by bifunctional oligoribonuclease and PAP phosphatase NrnA: Niako_2016.
- O-Succinyl-L-homoserine + Hydrogen sulfide => Succinate + L-Homocysteine. O-Succinyl-L-homoserine + Hydrogen sulfide <=> L-Homocysteine + Succinate (R01288, EC 2.5.1.-). Catalysed by O-succinylhomoserine sulfhydrylase: Niako_6990.
- Thiosulfate => Sulfite. Thiosulfate + Cyanide ion <=> Sulfite + Thiocyanate (R01931, EC 2.8.1.1). Catalysed by thiosulfate/3-mercaptopyruvate sulfurtransferase: Niako_0519; thiosulfate sulfurtransferase: Niako_0845.
- L-Homoserine => O-Succinyl-L-homoserine. Succinyl-CoA + L-Homoserine <=> CoA + O-Succinyl-L-homoserine (R01777, EC 2.3.1.46). Catalysed by homoserine O-acetyltransferase/O-succinyltransferase: Niako_6988.

[Modules complete in this genome]
- Cysteine biosynthesis, serine => cysteine (M00021)
